A KEGG organism pathway
Organism: Neisseria zoodegmatis (Prokaryotes > Bacteria > Betaproteobacteria > Neisseria)
Projected from a reference pathway through KEGG orthologs, so not all of it need apply to this organism.

Genes
ppiA (SAMEA4504057_1305): peptidyl-prolyl cis-trans isomerase A [K03767; EC 5.2.1.8]

This pathway is Viral life cycle - HIV-1 - Neisseria zoodegmatis.
KEGG pathway nzo03250
Class: Genetic Information Processing > Information processing in viruses
